# Lipid metabolism > fatty acid biosynthesis > mitochondrial fatty acid synthase (mtFAS) system > enoyl-ACP reductase (mtER)

Organism: Tripterygium wilfordii
Source: MapMan bin assignment (PLAZA 5.0)

Genes assigned to this bin (1):
- TWI79G1305

Identifier: 5.1.5.7
Parent bin: Lipid metabolism > fatty acid biosynthesis > mitochondrial fatty acid synthase (mtFAS) system
